# Arginine biosynthesis - Rhizobium binae
KEGG pathway rbq00220
Organism: Rhizobium binae (Prokaryotes > Bacteria > Alphaproteobacteria > Rhizobium)
The steps and any description are KEGG's general ones. This genome's genes are matched to them by orthology.
Class: Metabolism > Amino acid metabolism

## Ornithine biosynthesis, glutamate => ornithine (module M00028, complete in this genome)
Step 1: L-Glutamate => N-Acetyl-L-glutamate. Acetyl-CoA + L-Glutamate <=> CoA + N-Acetyl-L-glutamate (R00259, EC 2.3.1.1). Catalysed by glutamate N-acetyltransferase / amino-acid N-acetyltransferase: argJ (J2J99_19975).
Step 2: N-Acetyl-L-glutamate => N-Acetyl-L-glutamate 5-phosphate. ATP + N-Acetyl-L-glutamate <=> ADP + N-Acetyl-L-glutamate 5-phosphate (R02649, EC 2.7.2.8). Catalysed by acetylglutamate kinase: argB (J2J99_02355).
Step 3: N-Acetyl-L-glutamate 5-phosphate => N-Acetyl-L-glutamate 5-semialdehyde. N-Acetyl-L-glutamate 5-semialdehyde + Orthophosphate + NADP+ <=> N-Acetyl-L-glutamate 5-phosphate + NADPH + H+ (R03443, EC 1.2.1.38). Catalysed by N-acetyl-gamma-glutamyl-phosphate reductase: argC (J2J99_08055).
Step 4: N-Acetyl-L-glutamate 5-semialdehyde => N-Acetylornithine. N-Acetylornithine + 2-Oxoglutarate <=> N-Acetyl-L-glutamate 5-semialdehyde + L-Glutamate (R02283, EC 2.6.1.11). Catalysed by acetylornithine/N-succinyldiaminopimelate aminotransferase: J2J99_02735.
Step 5: N-Acetylornithine => L-Ornithine. N-Acetylornithine + H2O <=> Acetate + L-Ornithine (R00669, EC 3.5.1.16). Catalysed by acetylornithine deacetylase: argE (J2J99_23840). Alternatively: N-Acetylornithine + L-Glutamate <=> L-Ornithine + N-Acetyl-L-glutamate (R02282, EC 2.3.1.35). Catalysed by glutamate N-acetyltransferase / amino-acid N-acetyltransferase: argJ.

## Arginine biosynthesis, ornithine => arginine (module M00844, complete in this genome)
Step 1: Carbamoyl phosphate + L-Ornithine => L-Citrulline. Carbamoyl phosphate + L-Ornithine <=> Orthophosphate + L-Citrulline (R01398, EC 2.1.3.3). Catalysed by ornithine carbamoyltransferase: J2J99_00635, argF (J2J99_02740).
Step 2: L-Citrulline + L-Aspartate => N-(L-Arginino)succinate. ATP + L-Citrulline + L-Aspartate <=> AMP + Diphosphate + N-(L-Arginino)succinate (R01954, EC 6.3.4.5). Catalysed by argininosuccinate synthase: J2J99_13770, J2J99_20875.
Step 3: N-(L-Arginino)succinate => L-Arginine + Fumarate. N-(L-Arginino)succinate <=> Fumarate + L-Arginine (R01086, EC 4.3.2.1). Catalysed by argininosuccinate lyase: argH (J2J99_20120).

## Ornithine-ammonia cycle (module M00978, partly present)
Step 1: Ammonia => L-Glutamine. ATP + L-Glutamate + Ammonia <=> ADP + Orthophosphate + L-Glutamine (R00253, EC 6.3.1.2). Catalysed by glutamine synthetase: J2J99_03725, J2J99_06965, glnA (J2J99_11055), J2J99_15205, J2J99_16260, glnA (J2J99_29910).
Step 2: L-Glutamine => Carbamoyl phosphate. 2 ATP + L-Glutamine + HCO3- + H2O <=> 2 ADP + Orthophosphate + L-Glutamate + Carbamoyl phosphate (R00575, EC 6.3.5.5). Catalysed by carbamoyl-phosphate synthase large subunit: carB (J2J99_15620); carbamoyl-phosphate synthase small subunit: carA (J2J99_15515).
Step 3: Carbamoyl phosphate => L-Citrulline. Reaction R01398 (J2J99_00635, argF), as in step 1 of module M00844.
Step 4: L-Citrulline => N-(L-Arginino)succinate. Reaction R01954 (J2J99_13770, J2J99_20875), as in step 2 of module M00844.
Step 5: N-(L-Arginino)succinate => L-Arginine. Reaction R01086 (argH), as in step 3 of module M00844.
Step 6: L-Arginine => CO2 + Ammonia. Reaction R13308. No gene is listed for this step.

## Further reactions
* N-Acetyl-L-citrulline => L-Citrulline. N-Acetyl-L-citrulline + H2O <=> Acetate + L-Citrulline (R09107, EC 3.5.1.16). Catalysed by acetylornithine deacetylase: argE.
* L-Arginine => L-Ornithine + Urea. L-Arginine + H2O <=> L-Ornithine + Urea (R00551, EC 3.5.3.1). Catalysed by arginase: rocF (J2J99_20415).
* L-Glutamate <=> Ammonia. L-Glutamate + NAD+ + H2O <=> 2-Oxoglutarate + Ammonia + NADH + H+ (R00243, EC 1.4.1.2, 1.4.1.3). Catalysed by glutamate dehydrogenase (NAD(P)+): J2J99_30770, J2J99_31575; glutamate dehydrogenase: J2J99_21870.
* Ammonia <=> Carbamoyl phosphate. ATP + Ammonia + HCO3- <=> ADP + Carbamoyl phosphate + H2O (R00150, EC 2.7.2.2). Catalysed by carbamate kinase: arcC (J2J99_00630).
* L-Glutamate <=> Ammonia. L-Glutamate + NADP+ + H2O <=> 2-Oxoglutarate + Ammonia + NADPH + H+ (R00248, EC 1.4.1.3, 1.4.1.4). Catalysed by glutamate dehydrogenase (NAD(P)+): J2J99_30770, J2J99_31575; glutamate dehydrogenase (NADP+): J2J99_32365.
* L-Arginine <=> L-Citrulline. L-Arginine + H2O <=> L-Citrulline + Ammonia (R00552, EC 3.5.3.6). Catalysed by arginine deiminase: arcA (J2J99_00640).
* L-Glutamine => Ammonia. L-Glutamine + H2O <=> L-Glutamate + Ammonia (R00256, EC 3.5.1.2, 6.3.5.5). Catalysed by glutaminase: J2J99_12060; carbamoyl-phosphate synthase large subunit: carB; carbamoyl-phosphate synthase small subunit: carA; phosphoribosylformylglycinamidine synthase subunit PurQ / glutaminase: purQ (J2J99_11975).
* Urea <=> Urea-1-carboxylate. ATP + Urea + HCO3- <=> ADP + Orthophosphate + Urea-1-carboxylate (R00774, EC 6.3.4.6). Catalysed by urea/guanidine carboxylase: uca (J2J99_33325).
* Urea-1-carboxylate => CO2. Urea-1-carboxylate + H2O <=> 2 CO2 + 2 Ammonia (R00005, EC 3.5.1.54). Catalysed by allophanate hydrolase: atzF (J2J99_33320).
* Urea => Ammonia + HCO3-. Urea + 2 H2O <=> HCO3- + 2 Ammonia (R13420, EC 3.5.1.5). Catalysed by urease subunit alpha: ureC (J2J99_17280); urease subunit beta: J2J99_17295; urease subunit gamma: J2J99_17305.
* 2-Oxoglutarate => L-Glutamate. L-Aspartate + 2-Oxoglutarate <=> Oxaloacetate + L-Glutamate (R00355, EC 2.6.1.1). Catalysed by aspartate aminotransferase: J2J99_15725, J2J99_26715, J2J99_30040.

## Modules complete in this genome
* Ornithine biosynthesis, glutamate => ornithine (M00028)
* Arginine biosynthesis, ornithine => arginine (M00844)
